Hexose metabolism in Mandrillus leucophaeus

Class: Carbohydrate metabolism. Proteins placed by automatic annotation (unreviewed entries).

Member: aldose 1-epimerase (EC 5.1.3.3). Genes: ENSMLEG00000033548.1 (A0A2K5YT69)
  alpha-D-glucose = beta-D-glucose [RHEA:10264]
  alpha-D-galactose = beta-D-galactose [RHEA:28675]
Member: hexokinase (EC 2.7.1.1); glucokinase (EC 2.7.1.2). Genes: ENSMLEG00000022724.1 (A0A2K5XNY8), ENSMLEG00000030243.1 (A0A2K5Y9G8)
  D-glucose + ATP = D-glucose 6-phosphate + ADP + H(+) [RHEA:17825]
  a D-hexose + ATP = a D-hexose 6-phosphate + ADP + H(+) [RHEA:22740]
Member: hexokinase (EC 2.7.1.1); glucokinase (EC 2.7.1.2). Genes: ENSMLEG00000012442.1 (A0A2K5XIB0), ENSMLEG00000032002.1 (A0A2K5YJ73)
  D-glucose + ATP = D-glucose 6-phosphate + ADP + H(+) [RHEA:17825]
  a D-hexose + ATP = a D-hexose 6-phosphate + ADP + H(+) [RHEA:22740]
  D-fructose + ATP = D-fructose 6-phosphate + ADP + H(+) [RHEA:16125]
Member: hexokinase (EC 2.7.1.1); glucokinase (EC 2.7.1.2). Genes: ENSMLEG00000039475.1 (A0A2K5ZSK3)
  D-glucose + ATP = D-glucose 6-phosphate + ADP + H(+) [RHEA:17825]
  a D-hexose + ATP = a D-hexose 6-phosphate + ADP + H(+) [RHEA:22740]
  D-fructose + ATP = D-fructose 6-phosphate + ADP + H(+) [RHEA:16125]
  D-mannose + ATP = D-mannose 6-phosphate + ADP + H(+) [RHEA:11028]
